MapMan bin: Lipid metabolism > sphingolipid metabolism > ceramide biosynthesis > serine C-palmitoyltransferase activity > serine C-palmitoyltransferase complex > catalytic subunit LCB2
Species: Spirodela polyrhiza
Database: MapMan bin assignment (MapMan store resource 545)
Identifier: 5.4.1.1.1.2
Parent bin: Lipid metabolism > sphingolipid metabolism > ceramide biosynthesis > serine C-palmitoyltransferase activity > serine C-palmitoyltransferase complex

Genes assigned to this bin (2):
- spipo0g0074000
- spipo0g0087700
